N(7)-methylguanine-tRNA biosynthesis in Ichthyenterobacterium magnum

Class: tRNA modification. Proteins placed by automatic annotation (unreviewed entries).

Member: tRNA (guanine(46)-N(7))-methyltransferase (EC 2.1.1.33). Genes: trmB (BXY80_0586, A0A420DW96)
  guanosine(46) in tRNA + S-adenosyl-L-methionine = N(7)-methylguanosine(46) in tRNA + S-adenosyl-L-homocysteine [RHEA:42708]
